Riboflavin/FAD biosynthesis in Aureibaculum algae 10Alg 115

Genome GCF_006065315.1 (Bacteroidota); 8 of 12 orthologous groups present.

- ribA, GTP cyclohydrolase II (COG0807; EC 3.5.4.25): FF125_RS06140 (WP_138952429.1, 381 aa), FF125_RS09145 (WP_138949484.1, 203 aa)
  GTP + 4 H2O = 2,5-diamino-6-hydroxy-4-(5-phosphoribosylamino)-pyrimidine + formate + 2 phosphate + 3 H(+)
- ArfB, 2-amino-5-formylamino-6-ribosylaminopyrimidin-4-one 5'-monophosphate deformylase (COG1402; EC 3.5.1.102): FF125_RS03570 (WP_250629675.1, 257 aa), FF125_RS04155 (WP_138948594.1, 236 aa)
  2-amino-5-formylamino-6-(5-phospho-D-ribosylamino)pyrimidin-4(3H)-one + H2O = 2,5-diamino-6-(1-D-ribosylamino)pyrimidin-4(3H)-one 5'-phosphate + formate + H(+)
- RibD1, Diaminohydroxyphosphoribosylaminopyrimidine deaminase (COG0117; EC 3.5.4.26): FF125_RS07190 (WP_138949124.1, 348 aa)
  2,5-diamino-6-hydroxy-4-(5-phosphoribosylamino)-pyrimidine + H2O + H(+) = 5-amino-6-(5-phospho-D-ribosylamino)uracil + NH4(+)
- RibD2, 5-amino-6-(5-phosphoribosylamino)uracil reductase (COG1985; EC 1.1.1.193): FF125_RS07190 (WP_138949124.1, 348 aa)
  5-amino-6-(5-phospho-D-ribitylamino)uracil + NADP(+) = 5-amino-6-(5-phospho-D-ribosylamino)uracil + NADPH + H(+)
- RibB, 3,4-dihydroxy-2-butanone 4-phosphate synthase (COG0108; EC 4.1.99.12): FF125_RS06140 (WP_138952429.1, 381 aa)
  D-ribulose 5-phosphate = (2S)-2-hydroxy-3-oxobutyl phosphate + formate + H(+)
- RibE, 6,7-dimethyl-8-ribityllumazine synthase (COG0054; EC 2.5.1.78): FF125_RS07535 (WP_138949187.1, 157 aa)
  (2S)-2-hydroxy-3-oxobutyl phosphate + 5-amino-6-(D-ribitylamino)uracil = 6,7-dimethyl-8-(1-D-ribityl)lumazine + phosphate + 2 H2O + H(+)
- RibC, Riboflavin synthase (COG0307; EC 2.5.1.9): FF125_RS01420 (WP_138948113.1, 197 aa)
  2 6,7-dimethyl-8-(1-D-ribityl)lumazine + H(+) = 5-amino-6-(D-ribitylamino)uracil + riboflavin
- RibF1, FAD synthase (COG0196; EC 2.7.7.2): FF125_RS17680 (WP_138951022.1, 319 aa)
  FMN + ATP + H(+) = FAD + diphosphate
Not found in this genome: gch3 (COG2429), RibCA (COG1731), RifK (COG1339), RibL (COG0615)
